Malonyl-CoA biosynthesis in Arenibacter aquaticus

Class: Lipid metabolism. Proteins placed by automatic annotation (unreviewed entries).

Sub-pathway: malonyl-CoA from acetyl-CoA
Step 1 of 1: biotin carboxylase (EC 6.3.4.14). Genes: accC (EHW67_05985, A0A430K6P0)
  N(6)-biotinyl-L-lysyl-[protein] + hydrogencarbonate + ATP = N(6)-carboxybiotinyl-L-lysyl-[protein] + ADP + phosphate + H(+) [RHEA:13501]
Step 1 of 1: acetyl-CoA carboxytransferase (EC 2.1.3.15). Genes: accA (EHW67_20225, A0A3S0BU76), accD (EHW67_11385, A0A3S0CNH7)
  N(6)-carboxybiotinyl-L-lysyl-[protein] + acetyl-CoA = N(6)-biotinyl-L-lysyl-[protein] + malonyl-CoA [RHEA:54728]

Not placed at a step:
Other members. Genes: accC (EHW67_13905, A0A3S0ILB9)
